A KEGG organism pathway
Organism: Frieseomelitta varia (Eukaryotes > Animals > Insects > Hymenoptera)
Projected from a reference pathway through KEGG orthologs, so not all of it need apply to this organism.

## Reaction sequence 1
1. (6Z,9Z,12Z,15Z,18Z,21Z)-Tetracosahexaenoyl-CoA => (2E,6Z,9Z,12Z,15Z,18Z,21Z)-Tetracosaheptaenoyl-CoA. (6Z,9Z,12Z,15Z,18Z,21Z)-Tetracosahexaenoyl-CoA + Oxygen <=> (2E,6Z,9Z,12Z,15Z,18Z,21Z)-Tetracosaheptaenoyl-CoA + Hydrogen peroxide (R07934, EC 1.3.3.6). Catalysed by acyl-CoA oxidase: 122533011, ACOX1 (122527553).
2. (2E,6Z,9Z,12Z,15Z,18Z,21Z)-Tetracosaheptaenoyl-CoA => (3R,6Z,9Z,12Z,15Z,18Z,21Z)-3-Hydroxytetracosahexaenoyl-CoA. (3R,6Z,9Z,12Z,15Z,18Z,21Z)-3-Hydroxytetracosahexaenoyl-CoA <=> (2E,6Z,9Z,12Z,15Z,18Z,21Z)-Tetracosaheptaenoyl-CoA + H2O (R07935, EC 4.2.1.119). Catalysed by (3R)-3-hydroxyacyl-CoA dehydrogenase / 3a,7a,12a-trihydroxy-5b-cholest-24-enoyl-CoA hydratase / enoyl-CoA hydratase 2: Mfe2 (122530664).
3. (3R,6Z,9Z,12Z,15Z,18Z,21Z)-3-Hydroxytetracosahexaenoyl-CoA => (6Z,9Z,12Z,15Z,18Z,21Z)-3-Oxotetracosahexaenoyl-CoA. (3R,6Z,9Z,12Z,15Z,18Z,21Z)-3-Hydroxytetracosahexaenoyl-CoA + NAD+ <=> (6Z,9Z,12Z,15Z,18Z,21Z)-3-Oxotetracosahexaenoyl-CoA + NADH + H+ (R07936, EC 1.1.1.-). Catalysed by (3R)-3-hydroxyacyl-CoA dehydrogenase / 3a,7a,12a-trihydroxy-5b-cholest-24-enoyl-CoA hydratase / enoyl-CoA hydratase 2: Mfe2.
4. (6Z,9Z,12Z,15Z,18Z,21Z)-3-Oxotetracosahexaenoyl-CoA => (4Z,7Z,10Z,13Z,16Z,19Z)-Docosahexaenoyl-CoA. (4Z,7Z,10Z,13Z,16Z,19Z)-Docosahexaenoyl-CoA + Acetyl-CoA <=> CoA + (6Z,9Z,12Z,15Z,18Z,21Z)-3-Oxotetracosahexaenoyl-CoA (R07937, EC 2.3.1.176). Catalysed by sterol carrier protein 2: ScpX (122534391).
5. New starting compound: (6Z,9Z,12Z,15Z,18Z)-Tetracosapentaenoyl-CoA => (2E,6Z,9Z,12Z,15Z,18Z)-Tetracosahexaenoyl-CoA. (6Z,9Z,12Z,15Z,18Z)-Tetracosapentaenoyl-CoA + Oxygen <=> (2E,6Z,9Z,12Z,15Z,18Z)-Tetracosahexaenoyl-CoA + Hydrogen peroxide (R07950, EC 1.3.3.6). Catalysed by acyl-CoA oxidase: 122533011, ACOX1.
6. (2E,6Z,9Z,12Z,15Z,18Z)-Tetracosahexaenoyl-CoA => (3R,6Z,9Z,12Z,15Z,18Z)-3-Hydroxytetracosapentaenoyl-CoA. (3R,6Z,9Z,12Z,15Z,18Z)-3-Hydroxytetracosapentaenoyl-CoA <=> (2E,6Z,9Z,12Z,15Z,18Z)-Tetracosahexaenoyl-CoA + H2O (R07951, EC 4.2.1.119). Catalysed by (3R)-3-hydroxyacyl-CoA dehydrogenase / 3a,7a,12a-trihydroxy-5b-cholest-24-enoyl-CoA hydratase / enoyl-CoA hydratase 2: Mfe2.
7. (3R,6Z,9Z,12Z,15Z,18Z)-3-Hydroxytetracosapentaenoyl-CoA => (6Z,9Z,12Z,15Z,18Z)-3-Oxotetracosapentaenoyl-CoA. (3R,6Z,9Z,12Z,15Z,18Z)-3-Hydroxytetracosapentaenoyl-CoA + NAD+ <=> (6Z,9Z,12Z,15Z,18Z)-3-Oxotetracosapentaenoyl-CoA + NADH + H+ (R07952, EC 1.1.1.-). Catalysed by (3R)-3-hydroxyacyl-CoA dehydrogenase / 3a,7a,12a-trihydroxy-5b-cholest-24-enoyl-CoA hydratase / enoyl-CoA hydratase 2: Mfe2.
8. (6Z,9Z,12Z,15Z,18Z)-3-Oxotetracosapentaenoyl-CoA => (4Z,7Z,10Z,13Z,16Z)-Docosapentaenoyl-CoA. (4Z,7Z,10Z,13Z,16Z)-Docosapentaenoyl-CoA + Acetyl-CoA <=> CoA + (6Z,9Z,12Z,15Z,18Z)-3-Oxotetracosapentaenoyl-CoA (R07953, EC 2.3.1.176). Catalysed by sterol carrier protein 2: ScpX.

## Further reactions
Palmitoyl-CoA => 3-Oxostearoyl-CoA + CO2 + CoA. Malonyl-CoA + Palmitoyl-CoA <=> 3-Oxostearoyl-CoA + CoA + CO2 (R07758, EC 2.3.1.199). Catalysed by elongation of very long chain fatty acids protein 6: 122529574, 122530615, 122530877, 122534981, 122534982, 122536422, Baldspot (122536517), 122527633.
3-Oxostearoyl-CoA + NADPH + H+ => NADP+ + 3-Hydroxyoctadecanoyl-CoA. 3-Oxostearoyl-CoA + NADPH + H+ <=> 3-Hydroxyoctadecanoyl-CoA + NADP+ (R07759, EC 1.1.1.330). Catalysed by 17beta-estradiol 17-dehydrogenase / very-long-chain 3-oxoacyl-CoA reductase: 122538085, 122538204.
3-Hydroxyoctadecanoyl-CoA => (2E)-Octadecenoyl-CoA. 3-Hydroxyoctadecanoyl-CoA <=> (2E)-Octadecenoyl-CoA + H2O (R07760, EC 4.2.1.134). Catalysed by very-long-chain (3R)-3-hydroxyacyl-CoA dehydratase: Hacd1 (122533190), Hacd2 (122534213).
NADPH + H+ + (2E)-Octadecenoyl-CoA => Stearoyl-CoA. (2E)-Octadecenoyl-CoA + NADPH + H+ <=> Stearoyl-CoA + NADP+ (R07761, EC 1.3.1.93). Catalysed by very-long-chain enoyl-CoA reductase: Sc2 (122534357).
Stearoyl-CoA => Oleoyl-CoA. Stearoyl-CoA + 2 Ferrocytochrome b5 + Oxygen + 2 H+ <=> Oleoyl-CoA + 2 Ferricytochrome b5 + 2 H2O (R02222, EC 1.14.19.1). Catalysed by stearoyl-CoA desaturase (Delta-9 desaturase): 122533916, 122533919, 122533920, 122533921, 122527312.
Palmitoyl-CoA => Palmitoleoyl-CoA. Palmitoyl-CoA + 2 Ferrocytochrome b5 + Oxygen + 2 H+ <=> Palmitoleoyl-CoA + 2 Ferricytochrome b5 + 2 H2O (R12173, EC 1.14.19.1). Catalysed by stearoyl-CoA desaturase (Delta-9 desaturase): 122533916, 122533919, 122533920, 122533921, 122527312.

## Other genes on the map
122537336: elongation of very long chain fatty acids protein 1-like [K10247; EC 2.3.1.199]
122534928: elongation of very long chain fatty acids protein 1-like [K10247; EC 2.3.1.199]
122535165: elongation of very long chain fatty acids protein 4-like isoform X1 [K10249; EC 2.3.1.199]
122529083: elongation of very long chain fatty acids protein 7-like [K10250; EC 2.3.1.199]
122533372: elongation of very long chain fatty acids protein AAEL008004 isoform X1 [K10250; EC 2.3.1.199]
122533373: elongation of very long chain fatty acids protein AAEL008004 [K10250; EC 2.3.1.199]

The pathway described above: Biosynthesis of unsaturated fatty acids - Frieseomelitta varia
KEGG pathway fvi01040
Class: Metabolism > Lipid metabolism

## Modules complete in this genome
Fatty acid elongation in endoplasmic reticulum (M00415)
beta-Oxidation, peroxisome, VLCFA (M00861)
